7,8-dihydroneopterin triphosphate biosynthesis in Idiomarina ramblicola

Class: Cofactor biosynthesis. Proteins placed by automatic annotation (unreviewed entries).

Sub-pathway: 7,8-dihydroneopterin triphosphate from GTP
Step 1 of 1: GTP cyclohydrolase I (EC 3.5.4.16). Genes: folE2 (CWI78_04800, A0A432Z1R4)
  GTP + H2O = 7,8-dihydroneopterin 3'-triphosphate + formate + H(+) [RHEA:17473]
